Organism: Vibrio hepatarius. Proteins placed by automatic annotation (unreviewed entries).

Sub-pathway: dTMP from thymine
Step 1 of 2: thymidine phosphorylase (EC 2.4.2.4); pyrimidine-nucleoside phosphorylase (EC 2.4.2.2). Genes: deoA (AKJ31_09960, A0A0M0I082)
  thymidine + phosphate = 2-deoxy-alpha-D-ribose 1-phosphate + thymine [RHEA:16037]

Pathway: dTMP biosynthesis via salvage pathway (pyrimidine metabolism) in Vibrio hepatarius.
